Organism: Lupinus albus
Source: MapMan bin assignment (PLAZA 5.0)

Subgroup 1 (8):
Lalb_Chr15g0078721, Lalb_Chr13g0297151, Lalb_Chr07g0183591, Lalb_Chr21g0318451, Lalb_Chr12g0202351, Lalb_Chr06g0175071, Lalb_Chr02g0159011, Lalb_Chr12g0202341

E2 (10):
Lalb_Chr01g0001881, Lalb_Chr01g0010211, Lalb_Chr01g0023771, Lalb_Chr03g0036181, Lalb_Chr04g0261731, Lalb_Chr17g0345651, Lalb_Chr18g0054131, Lalb_Chr19g0129411, Lalb_Chr19g0139101, Lalb_Chr20g0117291

MapMan bin: Protein homeostasis > ubiquitin-proteasome system > ubiquitin-fold protein conjugation > MUB conjugation
Identifier: 19.2.2.5
Parent bin: Protein homeostasis > ubiquitin-proteasome system > ubiquitin-fold protein conjugation
Child terms with annotated genes: Protein homeostasis > ubiquitin-proteasome system > ubiquitin-fold protein conjugation > MUB conjugation > ubiquitin-fold protein (MUB) (8); Protein homeostasis > ubiquitin-proteasome system > ubiquitin-fold protein conjugation > MUB conjugation > conjugation E2 protein (10)
